One subsystem of EMBL GEMs Rhodoferax saidenbachensis DSM 22694, a genome-scale metabolic model of Rhodoferax saidenbachensis DSM 22694: 11 reactions and 19 genes.
The model file names no subsystems; reactions are grouped by the subsystem or pathway that their identifiers have in BiGG, VMH, KEGG or MetaCyc, so a group may be only a fragment of its pathway.

- CoA + S Succinyldihydrolipoamide -> Succinyl-CoA + Dihydrolipoamide in the cytosol. Oxoglutarate dehydrogenase (dihydrolipoamide S-succinyltransferase) (EC 2.3.1.61), encoded by WP_029706945.1.
- ATP + CoA + Succinate <-> ADP + Phosphate + Succinyl-CoA in the cytosol. Succinyl-CoA synthetase (ADP-forming) (EC 6.2.1.5), encoded by WP_029706770.1 and WP_029706771.1.
- Fumarate + H2O <-> L-Malate in the cytosol. Fumarase (EC 4.2.1.2), encoded by WP_029705782.1 or WP_029705783.1.
- L-Malate + NAD+ <-> H+ + NADH + Oxaloacetate in the cytosol. Malate dehydrogenase (EC 1.1.1.37), encoded by WP_029706828.1.
- Acetyl-CoA + H2O + Oxaloacetate -> Citrate + CoA + H+ in the cytosol. Citrate synthase (EC 2.3.3.3), encoded by WP_029706836.1.
- Citrate <-> Isocitrate in the cytosol. Aconitase (EC 4.2.1.3), encoded by WP_029706824.1 or WP_029708667.1.
- Cis-Aconitate + H2O <-> Isocitrate in the cytosol. Aconitase (half-reaction B, Isocitrate hydro-lyase) (EC 4.2.1.3), encoded by WP_029706824.1 or WP_029708667.1.
- Isocitrate + NADP+ <-> 2-Oxoglutarate + CO2 + NADPH in the cytosol. Isocitrate dehydrogenase (NADP) (EC 1.1.1.42), encoded by WP_029708749.1 or WP_029708751.1.
- 2-Oxoglutarate + CoA + NAD+ -> CO2 + NADH + Succinyl-CoA in the cytosol. 2-Oxogluterate dehydrogenase (EC 2.3.1.61), encoded by (WP_029706943.1 and WP_029706945.1 and WP_029706946.1) or (WP_029706943.1 and WP_029706945.1 and WP_029708938.1).
- Citrate <-> Cis-Aconitate + H2O in the cytosol. Aconitase (half-reaction A, Citrate hydro-lyase) (EC 4.2.1.3), encoded by WP_029706824.1 or WP_029708667.1.
- FADH2 + Fumarate -> FAD + Succinate in the cytosol. Succinate dehydrogenase (EC 1.3.5.1), encoded by WP_029708251.1 or (WP_029706830.1 and WP_029706831.1 and WP_029706832.1 and WP_029706834.1).

Genes: WP_029706824.1, WP_029708667.1, WP_029706945.1, WP_029706943.1, WP_029706946.1, WP_029708938.1, WP_029706836.1, WP_029705782.1, WP_029705783.1, WP_029708749.1, WP_029708751.1, WP_029706828.1, WP_029708251.1, WP_029706830.1, WP_029706831.1, WP_029706832.1, WP_029706834.1, WP_029706770.1, WP_029706771.1

Subsystem: Citric Acid Cycle